Organism: Sphingomonas changnyeongensis. Proteins placed by automatic annotation (unreviewed entries).

Sub-pathway: UDP from UMP (UMPK route)
Step 1 of 1: UMP kinase (EC 2.7.4.22). Genes: pyrH (GVO57_10740, A0A7Z2NWN5)
  UMP + ATP = UDP + ADP [RHEA:24400]

Pathway: CTP biosynthesis via de novo pathway (pyrimidine metabolism) in Sphingomonas changnyeongensis.
